Pathway: Aminobenzoate degradation - Paucibacter sediminis
KEGG pathway pais00627
Organism: Paucibacter sediminis (Prokaryotes > Bacteria > Betaproteobacteria > Roseateles)
Projected from a reference pathway through KEGG orthologs, so not all of it need apply to this organism.
Only part of this genome's gene assignments is listed here.
Class: Metabolism > Xenobiotics biodegradation and metabolism

## Reactions
- 3-Hydroxyaminophenol <=> Aminohydroquinone (R06988, EC 5.4.4.3). Catalysed by 3-(hydroxyamino)phenol mutase: glnA (PFX98_24200).
- 3-Hydroxyaminophenol <=> 4-Aminocatechol (R09284, EC 5.4.4.3). Catalysed by 3-(hydroxyamino)phenol mutase: glnA.
